# Predicted complex BTAF1-CAND2-CIP2A-DIAPH3 and others
Organism: Homo sapiens
Complex Portal accession: CPX-16995

Components:
1. BTAF1 (TATA-binding protein-associated factor 172, UniProt O14981)
2. IPO8 (Importin-8, UniProt O15397)
3. GSDME (Gasdermin-E, UniProt O60443)
4. RANBP6 (Ran-binding protein 6, UniProt O60518)
5. CAND2 (Cullin-associated NEDD8-dissociated protein 2, UniProt O75155)
6. STK17B (Serine/threonine-protein kinase 17B, UniProt O94768)
7. IPO7 (Importin-7, UniProt O95373)
8. SPN (Leukosialin, UniProt P16150)
9. MTOR (Serine/threonine-protein kinase mTOR, UniProt P42345)
10. KNTC1 (Kinetochore-associated protein 1, UniProt P50748)
11. NUP160 (Nuclear pore complex protein Nup160, UniProt Q12769)
12. THADA (tRNA (32-2'-O)-methyltransferase regulator THADA, UniProt Q6YHU6)
13. HEATR3 (HEAT repeat-containing protein 3, UniProt Q7Z4Q2)
14. NOP9 (Nucleolar protein 9, UniProt Q86U38)
15. VPS8 (Vacuolar protein sorting-associated protein 8 homolog, UniProt Q8N3P4)
16. MIGA1 (Mitoguardin 1, UniProt Q8NAN2)
17. CIP2A (Protein CIP2A, UniProt Q8TCG1)
18. GBF1 (Golgi-specific brefeldin A-resistance guanine nucleotide exchange factor 1, UniProt Q92538)
19. HOOK2 (Protein Hook homolog 2, UniProt Q96ED9)
20. SAAL1 (Protein SAAL1, UniProt Q96ER3)
21. VSIG2 (V-set and immunoglobulin domain-containing protein 2, UniProt Q96IQ7)
22. IPO9 (Importin-9, UniProt Q96P70)
23. XPO6 (Exportin-6, UniProt Q96QU8)
24. NUP85 (Nuclear pore complex protein Nup85, UniProt Q9BW27)
25. XPO4 (Exportin-4, UniProt Q9C0E2)
26. XPO5 (Exportin-5, UniProt Q9HAV4)
27. FAM114A2 (Protein FAM114A2, UniProt Q9NRY5)
28. DIAPH3 (Protein diaphanous homolog 3, UniProt Q9NSV4)
29. XPO7 (Exportin-7, UniProt Q9UIA9)
30. TNPO3 (Transportin-3, UniProt Q9Y5L0)

hu.MAP: huMAP3_09114.1
Evidence: machine learning method evidence used in automatic assertion (ECO:0008004)